One subsystem of AGORA2 Staphylococcus equorum subsp equorum Mu2, a genome-scale metabolic model of Staphylococcus equorum subsp equorum Mu2, version 2.01: 10 reactions and 8 genes.

1. 1,4-beta-D-Glucan glucohydrolase, EC 3.2.1.21
   cellobiose + Water → 2 D-glucose  (cytosol)
   Genes: g.24945.CDS.2555 or g.24945.CDS.1402

2. beta-glucosidase (methyl-alpha-D-glucoside), EC 3.2.1.21
   Water + alpha-Methyl-D-glucoside ⇌ D-glucose + methanol  (cytosol)
   Genes: g.24945.CDS.1402 or g.24945.CDS.2555

3. beta-glucosidase, EC 3.2.1.21
   Water + beta-Methylglucoside ⇌ D-glucose + methanol  (cytosol)
   Genes: g.24945.CDS.1402 or g.24945.CDS.2555

4. beta-fructofuranosidase, EC 3.2.1.26
   Water + Sucrose 6-phosphate → D-Fructose + D-Glucose 6-phosphate  (cytosol)
   Genes: g.24945.CDS.843

5. 3 phospho D glyceroyl phosphate alpha D glucose 1 phosphate 6 phosphotransferase
   3-Phospho-D-glyceroyl phosphate + D-Glucose 1-phosphate ⇌ 3-Phospho-D-glycerate + Alpha-D-Glucose 1,6-bisphosphate  (cytosol)
   Genes: g.24945.CDS.2680

6. Alpha-Glucosidase, EC 3.2.1.20
   Water + Maltose → 2 D-glucose  (cytosol)
   Genes: g.24945.CDS.2181

7. maltose-6-phosphate hydrolase, EC 3.2.1.122
   Water + Maltose 6-phosphate → D-Glucose 6-phosphate + D-glucose  (cytosol)

8. maltose O-acetyltransferase, EC 2.3.1.79
   Acetyl-CoA + Maltose ⇌ Acetyl-maltose + Coenzyme A  (cytosol)
   Genes: g.24945.CDS.351

9. trehalose-6-phosphate hydrolase, EC 3.2.1.93
   Water + alpha,alpha-Trehalose 6-phosphate → D-Glucose 6-phosphate + D-glucose  (cytosol)
   Genes: g.24945.CDS.1223

10. Alpha, Alpha-Trehalase, EC 3.2.1.28
   Water + Trehalose → 2 D-glucose  (cytosol)
   Genes: g.24945.CDS.296

Subsystem: Starch and sucrose metabolism